Amino acid metabolism > degradation > branched-chain amino acid > branched-chain aminotransferase (BCAT)
Secale cereale, MapMan bin assignment (PLAZA 5.0)

Identifier: 4.2.7.1
Parent bin: Amino acid metabolism > degradation > branched-chain amino acid

Genes assigned to this bin (6):
GWHGASIY038262, GWHGASIY002724, GWHGASIY043161, GWHGASIY010321, GWHGASIY030192, GWHGASIY015033
